Pathway: Homologous recombination - Spodoptera litura (tobacco cutworm)
KEGG pathway sliu03440
Organism: Spodoptera litura (tobacco cutworm) (Eukaryotes > Animals > Insects > Lepidoptera)
Projected from a reference pathway through KEGG orthologs, so not all of it need apply to this organism.
Class: Genetic Information Processing > Replication and repair

## Interactions and regulation (reference wiring, genes placed by orthology)
  tefu phosphorylates 111348343 [BRCA1].
  111348343 [BRCA1] binds 111359930 [BRIP1], 111351474 [BARD1] and 111363064 [FAM175A].
  111348343 [BRCA1] is linked to LOC111354686 (relation type not given).
  111359930 [BRIP1] binds mus101.
  rad50 binds mre11/111358614 [MRE11].
  rad50 is linked to nbs (relation type not given).
  111363951 [BABAM] binds 111363515 [BRE], 111351970 [BRCC3] and 111363064 [FAM175A].
  111359380 [SYCP3] inhibits LOC111354686.

## Genes
  mtSSB (111358356): single-stranded DNA-binding protein, mitochondrial [K03111]
  rad50 (111365073): DNA repair protein RAD50 [K10866; EC 3.6.-.-]
  111358614: double-strand break repair protein MRE11-like [K10865]
  mre11 (111358617): double-strand break repair protein MRE11-like [K10865]
  nbs (111359471): nibrin [K10867]
  tefu (111361763): serine-protein kinase ATM [K04728; EC 2.7.11.1]
  111348343: breast cancer type 1 susceptibility protein-like [K10605; EC 2.3.2.27]
  111351474: BRCA1-associated RING domain protein 1-like [K10683]
  111359930: Fanconi anemia group J protein homolog isoform X1 [K15362; EC 5.6.2.3]
  mus101 (111353095): DNA topoisomerase 2-binding protein 1 [K10728]
  111363064: BRISC complex subunit FAM175B-like [K20774]
  111363951: BRISC and BRCA1-A complex member 1-like [K20776]
  111363515: BRISC and BRCA1-A complex member 2-like [K12173]
  111351970: lys-63-specific deubiquitinase BRCC36-like [K11864; EC 3.4.19.-]
  LOC111354686 (111354686): breast cancer type 2 susceptibility protein homolog [K08775]
  111359380: uncharacterized protein LOC111359380 [K19528]
  RpA-70 (111347814): replication protein [K07466]
  RPA2 (111347905): replication protein [K10739]
  spn-A (111350272): DNA repair protein RAD51 homolog 1 [K04482]
  111357628: DNA repair and recombination protein rhm52-like isoform X1 [K10873]
  111348682: DNA repair protein RAD51 homolog 3 [K10870]
  Rad51D (111351838): DNA repair protein RAD51 homolog 4 isoform X1 [K10871]
  111350352: DNA repair protein XRCC3 [K10880]
  okr (111360077): DNA repair and recombination protein RAD54-like [K10875; EC 5.6.2.-]
  PolD1 (111351923): DNA polymerase delta catalytic subunit [K02327; EC 2.7.7.7]
  PolD2 (111358824): DNA polymerase delta small subunit-like [K02328]
  111355971: DNA polymerase delta subunit 3-like [K03504]
  Blm (111354969): Bloom syndrome protein homolog [K10901; EC 5.6.2.4]
  Top3beta (111354390): DNA topoisomerase 3-beta-1 [K03165; EC 5.6.2.1]
  Top3alpha (111359757): DNA topoisomerase 3-alpha [K03165; EC 5.6.2.1]
  mus81 (111357737): crossover junction endonuclease MUS81 [K08991; EC 3.1.22.-]
  mms4 (111360235): uncharacterized protein LOC111360235 [K10882; EC 3.1.22.-]
